1,6-anhydro-N-acetylmuramate degradation in Agrobacterium albertimagni AOL15

Class: Amino-sugar metabolism. Proteins placed by automatic annotation (unreviewed entries).

Member: anhydro-N-acetylmuramic acid kinase (EC 2.7.1.170). Genes: anmK (QWE_22886, K2PX24)
  1,6-anhydro-N-acetyl-beta-muramate + ATP + H2O = N-acetyl-D-muramate 6-phosphate + ADP + H(+) [RHEA:24952]
